# Redox homeostasis > tocopherol biosynthesis > homogentisate phytyltransferase (VTE2/HPT)

Organism: Micromonas commoda
Source: MapMan bin assignment (PLAZA 5.0)

Genes assigned to this bin (1):
- MCO15G128

Identifier: 10.6.3
Parent bin: Redox homeostasis > tocopherol biosynthesis
